Methionine biosynthesis in Candidatus Methylomirabilis oxyfera

Genome GCA_000091165.1 (Other_Bacteria); 5 of 10 orthologous groups present.

- ThrA, Homoserine dehydrogenase (COG0460; EC 1.1.1.3): DAMO_0587 (CBE67662.1, 434 aa)
- MetH1, Methionine synthase I (cobalamin-dependent), methyltransferase domain (COG0646; EC 2.1.1.13): DAMO_1966 (CBE69016.1, 1227 aa)
- MetH2, Methionine synthase I, cobalamin-binding domain (COG1410; EC 2.1.1.13): DAMO_1966 (CBE69016.1, 1227 aa)
- MetK, S-adenosylmethionine synthetase (COG0192; EC 2.5.1.6): DAMO_0276 (CBE67373.1, 385 aa), DAMO_1108 (CBE68168.1, 399 aa)
- MetK2, Archaeal S-adenosylmethionine synthetase (COG1812; EC 2.5.1.6): DAMO_0989 (CBE68050.1, 400 aa)
Not found in this genome: MetA (COG1897), MetC (COG0626), MET2 (COG2021), MET17 (COG2873), MetE (COG0620)
